MapMan bin: Chromatin organisation > nucleosome remodeling > ISWI chromatin remodeling complexes > ISWI-CRA complex > component ARID5
Species: Lonicera japonica
Database: MapMan bin assignment (PLAZA 5.0)
Identifier: 12.4.2.3.2
Parent bin: Chromatin organisation > nucleosome remodeling > ISWI chromatin remodeling complexes > ISWI-CRA complex

Genes assigned to this bin (1):
- Lj5A30T66
